Adenosylcobalamin biosynthesis in Pandoraea anapnoica

Class: Cofactor biosynthesis. Proteins placed by automatic annotation (unreviewed entries).

Sub-pathway: adenosylcobalamin from cob(II)yrinate a,c-diamide
Step 2 of 7: corrinoid adenosyltransferase (EC 2.5.1.17). Genes: PAN31117_02312 (A0A5E5A0F6)
  2 cob(II)alamin + reduced [electron-transfer flavoprotein] + 2 ATP = 2 adenosylcob(III)alamin + 2 triphosphate + oxidized [electron-transfer flavoprotein] + 3 H(+) [RHEA:28671]
  2 cob(II)yrinate a,c diamide + reduced [electron-transfer flavoprotein] + 2 ATP = 2 adenosylcob(III)yrinate a,c-diamide + 2 triphosphate + oxidized [electron-transfer flavoprotein] + 3 H(+) [RHEA:11528]
Step 5 of 7: adenosylcobinamide-phosphate guanylyltransferase (EC 2.7.7.62); adenosylcobinamide kinase (EC 2.7.1.156). Genes: PAN31117_02321 (A0A5E5A229)
  adenosylcob(III)inamide phosphate + GTP + H(+) = adenosylcob(III)inamide-GDP + diphosphate [RHEA:22712]
  adenosylcob(III)inamide + GTP = adenosylcob(III)inamide phosphate + GDP + H(+) [RHEA:15765]
  adenosylcob(III)inamide + ATP = adenosylcob(III)inamide phosphate + ADP + H(+) [RHEA:15769]
Step 7 of 7: adenosylcobinamide-GDP ribazoletransferase (EC 2.7.8.26). Genes: cobS (PAN31117_02314, A0A5E4ZZ20)
  alpha-ribazole 5'-phosphate + adenosylcob(III)inamide-GDP = adenosylcob(III)alamin 5'-phosphate + GMP + H(+) [RHEA:23560]
  alpha-ribazole + adenosylcob(III)inamide-GDP = adenosylcob(III)alamin + GMP + H(+) [RHEA:16049]

Not placed at a step:
Member: threonine-phosphate decarboxylase (EC 4.1.1.81). Genes: PAN31117_02319 (A0A5E4ZYW7)
  O-phospho-L-threonine + H(+) = (R)-1-aminopropan-2-yl phosphate + CO2 [RHEA:11492]
Other members. Genes: cobQ (PAN31117_02322, A0A5E5A0I5), cobD (PAN31117_02320, A0A5E5A1G9), cbiB (PAN31117_04716, A0A5E5AJK9)
